Organism: Homo sapiens

Components:
- CBFA2T2 (Protein CBFA2T2, UniProt O43439)
- PRDM14 (PR domain zinc finger protein 14, UniProt Q9GZV8)
- PRDM6 (Putative histone-lysine N-methyltransferase PRDM6, UniProt Q9NQX0)

hu.MAP: huMAP3_02634.1
Evidence: machine learning method evidence used in automatic assertion (ECO:0008004)

Complex: Predicted complex CBFA2T2-PRDM14-PRDM6
Complex Portal accession: CPX-17459